Rsa1.0_00073.1_g00033.1 targets
Raphanus sativus, PlantRegMap

Method: promoter motif matches that lie in conserved elements or pass the FunTFBS conservation filter

Targets with a functional binding site (FunTFBS) (17):
Rsa1.0_00108.1_g00039.1, Rsa1.0_00153.1_g00039.1, Rsa1.0_00189.1_g00019.1, Rsa1.0_00295.1_g00015.1, Rsa1.0_00323.1_g00001.1, Rsa1.0_00670.1_g00008.1, Rsa1.0_00680.1_g00010.1, Rsa1.0_01519.1_g00003.1, Rsa1.0_01785.1_g00001.1, Rsa1.0_01795.1_g00002.1, Rsa1.0_02190.1_g00002.1, Rsa1.0_02401.1_g00006.1, Rsa1.0_02672.1_g00005.1, Rsa1.0_03195.1_g00002.1, Rsa1.0_04762.1_g00004.1, Rsa1.0_05049.1_g00002.1, Rsa1.0_06924.1_g00002.1

Targets with a motif in a conserved element (47):
Rsa1.0_00015.1_g00006.1, Rsa1.0_00016.1_g00008.1, Rsa1.0_00018.1_g00022.1, Rsa1.0_00027.1_g00058.1, Rsa1.0_00037.1_g00013.1, Rsa1.0_00066.1_g00009.1, Rsa1.0_00111.1_g00006.1, Rsa1.0_00131.1_g00061.1, Rsa1.0_00182.1_g00024.1, Rsa1.0_00211.1_g00032.1, Rsa1.0_00224.1_g00042.1, Rsa1.0_00265.1_g00028.1, Rsa1.0_00268.1_g00016.1, Rsa1.0_00273.1_g00029.1, Rsa1.0_00279.1_g00014.1, Rsa1.0_00315.1_g00013.1, Rsa1.0_00326.1_g00006.1, Rsa1.0_00392.1_g00011.1, Rsa1.0_00402.1_g00014.1, Rsa1.0_00418.1_g00012.1, Rsa1.0_00481.1_g00006.1, Rsa1.0_00556.1_g00002.1, Rsa1.0_00684.1_g00010.1, Rsa1.0_00970.1_g00008.1, Rsa1.0_01104.1_g00031.1,
Rsa1.0_01157.1_g00006.1, Rsa1.0_01240.1_g00007.1, Rsa1.0_01553.1_g00009.1, Rsa1.0_01555.1_g00003.1, Rsa1.0_01592.1_g00006.1, Rsa1.0_01712.1_g00006.1, Rsa1.0_01712.1_g00007.1, Rsa1.0_01908.1_g00001.1, Rsa1.0_02241.1_g00008.1, Rsa1.0_02360.1_g00006.1, Rsa1.0_02441.1_g00002.1, Rsa1.0_02672.1_g00004.1, Rsa1.0_02955.1_g00008.1, Rsa1.0_02962.1_g00001.1, Rsa1.0_02966.1_g00001.1, Rsa1.0_02967.1_g00003.1, Rsa1.0_03616.1_g00002.1, Rsa1.0_03783.1_g00001.1, Rsa1.0_03955.1_g00005.1, Rsa1.0_04066.1_g00003.1, Rsa1.0_05087.1_g00001.1, Rsa1.0_05820.1_g00002.1
